Organism: Salicibibacter cibarius. Proteins placed by automatic annotation (unreviewed entries).

Sub-pathway: menaquinol from 1,4-dihydroxy-2-naphthoate
Step 2 of 2: demethylmenaquinone methyltransferase (EC 2.1.1.163). Genes: menG (HUG15_10885, A0A7T7CBN3)
  a 2-demethylmenaquinol + S-adenosyl-L-methionine = a menaquinol + S-adenosyl-L-homocysteine + H(+) [RHEA:42640]

Not placed at a step:
Member: futalosine hydrolase (EC 3.2.2.26). Genes: mqnB (HUG15_04970, A0A7T6Z7C8)
  futalosine + H2O = dehypoxanthine futalosine + hypoxanthine [RHEA:25904]
Member: aminodeoxyfutalosine synthase (EC 2.5.1.120). Genes: mqnE (HUG15_19185, A0A7T7CD11)
  3-[(1-carboxyvinyl)-oxy]benzoate + S-adenosyl-L-methionine + H2O = 6-amino-6-deoxyfutalosine + hydrogencarbonate + L-methionine + H(+) [RHEA:33075]
Member: cyclic dehypoxanthinyl futalosine synthase (EC 1.21.98.1). Genes: mqnC (HUG15_17855, A0A7T7CCT8)
  dehypoxanthine futalosine + S-adenosyl-L-methionine = cyclic dehypoxanthinylfutalosinate + 5'-deoxyadenosine + L-methionine + H(+) [RHEA:33083]
Member: 5,8-dihydroxy-2-naphthoate synthase (EC 4.1.99.29). Genes: mqnD (HUG15_04975, A0A7T6Z141)
  cyclic dehypoxanthinylfutalosinate = 1,4-dihydroxy-6-naphthoate + dihydroxyacetone [RHEA:33087]
Member: chorismate dehydratase (EC 4.2.1.151). Genes: mqnA (HUG15_10900, A0A7T6Z3C4)
  chorismate = 3-[(1-carboxyvinyl)-oxy]benzoate + H2O [RHEA:40051]

Pathway: menaquinone biosynthesis (quinol/quinone metabolism) in Salicibibacter cibarius.
